Glutamine biosynthesis in Hyperthermus butylicus DSM 5456

Genome GCF_000015145.1 (Crenarchaeota); 3 of 6 orthologous groups present.

- GdhA, Glutamate dehydrogenase (COG0334; EC 1.4.1.2;EC 1.4.1.4): HBUT_RS04530 (WP_011822030.1, 422 aa)
- GlnA, Glutamine synthetase (COG0174; EC 6.3.1.2): HBUT_RS06230 (WP_011822347.1, 467 aa)
- GltD, NADPH-dependent glutamate synthase small chain (COG0493; EC 1.4.1.13): HBUT_RS02580 (WP_011821675.1, 339 aa)
Not found in this genome: GltB1 (COG0067), GltB2 (COG0069), GltB3 (COG0070)
